Mismatch repair - Pseudoprevotella muciniphila
KEGG pathway alq03430
Organism: Pseudoprevotella muciniphila (Prokaryotes > Bacteria > Bacteroidota > Pseudoprevotella)
The steps and any description are KEGG's general ones. This genome's genes are matched to them by orthology.
Class: Genetic Information Processing > Replication and repair

[Genes]
* mutS (C7Y71_007050): DNA mismatch repair protein MutS [K03555]
* C7Y71_000255: endonuclease MutS2 [K07456]
* mutL (C7Y71_003400): DNA mismatch repair endonuclease MutL [K03572]
* C7Y71_009000: ATP-binding protein [K03657; EC 5.6.2.4]
* C7Y71_009485: ATP-dependent DNA helicase PcrA [K03657; EC 5.6.2.4]
* C7Y71_010195: ATP-dependent DNA helicase [K03657; EC 5.6.2.4]
* C7Y71_010340: exodeoxyribonuclease VII large subunit [K03601; EC 3.1.11.6]
* xseB (C7Y71_010335): exodeoxyribonuclease VII small subunit [K03602; EC 3.1.11.6]
* recJ (C7Y71_010740): single-stranded-DNA-specific exonuclease RecJ [K07462; EC 3.1.-.-]
* ssb (C7Y71_000820): single-stranded DNA-binding protein [K03111]
* C7Y71_001210: DNA polymerase III subunit alpha [K02337; EC 2.7.7.7]
* dnaN (C7Y71_003390): DNA polymerase III subunit beta [K02338; EC 2.7.7.7]
* C7Y71_004940: DNA polymerase III subunit gamma/tau [K02343; EC 2.7.7.7]
* holA (C7Y71_003470): DNA polymerase III subunit delta [K02340; EC 2.7.7.7]
* holB (C7Y71_005885): DNA polymerase III subunit delta' [K02341; EC 2.7.7.7]
* C7Y71_003385: 3'-5' exonuclease [K02342; EC 2.7.7.7]
* C7Y71_007220: exonuclease [K02342; EC 2.7.7.7]
* ligA (C7Y71_002800): NAD-dependent DNA ligase LigA [K01972; EC 6.5.1.2]
